Pathway: Aminobenzoate degradation - Methanolobus mangrovi
KEGG pathway mmav00627
Organism: Methanolobus mangrovi (Prokaryotes > Archaea > Methanobacteriota > Methanolobus)
Genes are placed on KEGG's reference pathway by orthology. The organism may not use every step.
Class: Metabolism > Xenobiotics biodegradation and metabolism

## Reactions
Benzoyl phosphate => Benzoate. Benzoyl phosphate + H2O <=> Benzoate + Orthophosphate (R01421, EC 3.6.1.7). Catalysed by acylphosphatase: RE476_12810.
Phenol => 4-Hydroxybenzoate. 4-Hydroxybenzoate <=> Phenol + CO2 (R01238, EC 4.1.1.61). Catalysed by flavin prenyltransferase: RE476_12430.
